Organism: Calyptomena viridis. Proteins placed by automatic annotation (unreviewed entries).

Sub-pathway: N-acetylputrescine from putrescine
Step 1 of 1: diamine N-acetyltransferase (EC 2.3.1.57). Genes: Sat1 (CALVIR_R07671, A0A851CP28)
  an alkane-alpha,omega-diamine + acetyl-CoA = an N-acetylalkane-alpha,omega-diamine + CoA + H(+) [RHEA:11116]
  spermidine + acetyl-CoA = N(1)-acetylspermidine + CoA + H(+) [RHEA:28150]
  spermine + acetyl-CoA = N(1)-acetylspermine + CoA + H(+) [RHEA:33099]

Pathway: putrescine degradation (amine and polyamine degradation) in Calyptomena viridis.
